1,6-anhydro-N-acetylmuramate degradation in Solilutibacter pythonis

Class: Amino-sugar metabolism. Proteins placed by automatic annotation (unreviewed entries).

Member: anhydro-N-acetylmuramic acid kinase (EC 2.7.1.170). Genes: anmK (EBB59_11065, A0A3M2HT97)
  1,6-anhydro-N-acetyl-beta-muramate + ATP + H2O = N-acetyl-D-muramate 6-phosphate + ADP + H(+) [RHEA:24952]
